Organism: Enterococcus ratti. Proteins placed by automatic annotation (unreviewed entries).

Sub-pathway: D-alanine from L-alanine
Step 1 of 1: alanine racemase (EC 5.1.1.1). Genes: RV14_GL001066 (A0A1L8WCY0)
  L-alanine = D-alanine [RHEA:20249]

Pathway: D-alanine biosynthesis (amino-acid biosynthesis) in Enterococcus ratti.
